Carbohydrate-active enzymes of one genome, by CAZy family (locus or protein name [GenBank protein]).
Glycoside Hydrolases (GH) in 3 proteins; GlycosylTransferases (GT) in 28 proteins; Carbohydrate Esterases (CE) in 1 proteins; Carbohydrate-Binding Modules (CBM) in 1 proteins

GH3 (1): CDOMC_0828 [QCD52453.1]
GH23 (1): CDOMC_1350 (SlT) [QCD52955.1]
GH23+CBM50+CBM50 (1): CDOMC_1369 (MltD) [QCD52974.1]
GT2 (5): CDOMC_1766 [QCD53351.1]; CDOMC_1103 [QCD52721.1]; CDOMC_0421 [QCD52070.1]; CDOMC_1544 [QCD53140.1]; CDOMC_0433 (PglI) [QCD52082.1]
GT4 (8): CDOMC_1716 [QCD53307.1]; CDOMC_0435 (Pglh2) [QCD52084.1]; CDOMC_0436 (PglJ) [QCD52085.1]; CDOMC_0438 (PglA) [QCD52087.1]; CDOMC_1768 [QCD53352.1]; CDOMC_0434 (Pglh1) [QCD52083.1]; CDOMC_0415 [QCD52066.1]; CDOMC_0411 [QCD52064.1]
GT9 (4): CDOMC_0410 (WaaF) [QCD52063.1]; CDOMC_1715 [QCD53306.1]; CDOMC_0420 (WaaQ) [QCD52069.1]; CDOMC_0423 (WaaC) [QCD52072.1]
GT19 (1): CDOMC_1698 (LpxB) [QCD53290.1]
GT25 (1): CDOMC_0432 [QCD52081.1]
GT28 (1): CDOMC_0919 (MurG) [QCD52542.1]
GT30 (1): CDOMC_0617 (KdtA) [QCD52243.1]
GT51 (2): CDOMC_1007 (PbpB) [QCD52628.1]; CDOMC_0643 (PbpA) [QCD52269.1]
GT66 (1): CDOMC_0437 (PglB) [QCD52086.1]
GT119 (2): CDOMC_1392 (RodA) [QCD52997.1]; CDOMC_0920 (FtsW) [QCD52543.1]
GTnc (2): CDOMC_0164 (PseG) [QCD51830.1]; CDOMC_0412 [QCD52065.1]
CE11 (1): CDOMC_1600 (LpxC) [QCD53194.1]

Together, these records describe Campylobacter sp. RM16192.